Cellular respiration > oxidative phosphorylation > ATP synthase complex > membrane MF0 subcomplex > subunit c
Solanum tuberosum, MapMan bin assignment (Mercator4 v7, UniTato)

Identifier: 2.4.6.1.3
Parent bin: Cellular respiration > oxidative phosphorylation > ATP synthase complex > membrane MF0 subcomplex

Genes assigned to this bin (3):
- PGSC0003DMG400002202
- Soltu.DM.07G003810
- Soltu.DM.12G017610
